# Phytohormone action > signalling peptides > NCRP (non-cysteine-rich-peptide) category > PNP-peptide activity

Organism: Elaeis guineensis
Source: MapMan bin assignment (PLAZA 5.0)

Phytohormone action > signalling peptides > NCRP (non-cysteine-rich-peptide) category > PNP-peptide activity > PNP precursor polypeptide (8):
p5.00_sc00220_p0011, p5.00_sc00149_p0024, p5.00_sc09402_p0001, p5.00_sc00018_p0264, p5.00_sc00220_p0010, p5.00_sc00396_p0006, p5.00_sc00149_p0023, p5.00_sc00149_p0025

Identifier: 11.10.1.12
Parent bin: Phytohormone action > signalling peptides > NCRP (non-cysteine-rich-peptide) category
Child terms with annotated genes: Phytohormone action > signalling peptides > NCRP (non-cysteine-rich-peptide) category > PNP-peptide activity > PNP precursor polypeptide (8)
